pAo_NRRL_3483 (panAsp-GEM): Phospholipid metabolism
Organism: Aspergillus oryzae
30 reactions and 39 genes.

1. Diacylglycerol pyrophosphate phosphatase, EC 3.1.3.-, 3.1.3.4
   diacylglycerol pyrophosphate -> phosphatidate + phosphate  (cytoplasm)
   Genes: cluster_13098 or cluster_6304

2. Diacylglycerol pyrophosphate phosphatase, EC 3.1.3.-, 3.1.3.4
   phosphatidate -> diglycerides + phosphate  (cytoplasm)
   Genes: cluster_11096 or cluster_13098 or cluster_4379 or cluster_6304

3. Ethanolaminephosphotransferase., EC 2.7.8.1
   CDP-ethanolamine + diglycerides <-> CMP + phosphatidylethanolamines  (cytoplasm)
   Genes: cluster_8604

4. Phospholipase A, EC 3.1.1.4, 3.1.1.32
   phosphatidylethanolamines + acyl-carrier protein -> L-lysophosphatidylethanolamine + acyl-[acp] (for phospholipids)  (cytoplasm)
   Genes: cluster_2286

5. Glycerol-3-phosphate acyltransferase, EC 2.3.1.15
   sn-glycerol 3-phosphate + acyl-[acp] (for phospholipids) -> 1-acyl-sn-glycerol 3-phosphate + acyl-carrier protein  (cytoplasm)
   Genes: cluster_3732 or cluster_4545

6. Phospholipase A, EC 3.1.1.4, 3.1.1.32
   phosphatidylcholines + acyl-carrier protein -> lysophosphatidylcholine + acyl-[acp] (for phospholipids)  (cytoplasm)
   Genes: cluster_2286

7. Glycerol-3-phosphate acyltransferase, EC 2.3.1.15
   glycerone phosphate + acyl-[acp] (for phospholipids) -> acylglycerone phosphates + acyl-carrier protein  (cytoplasm)
   Genes: cluster_3732 or cluster_4545

8. Acylglycerone-phosphate reductase, EC 1.1.1.101
   acylglycerone phosphates + NADPH -> 1-acyl-sn-glycerol 3-phosphate + NADP(+)  (cytoplasm)
   Genes: cluster_13637 or cluster_3243

9. 1-acylglycerol-3-phosphate acyltransferase, EC 2.3.1.51
   1-acyl-sn-glycerol 3-phosphate + acyl-[acp] (for phospholipids) -> phosphatidate + acyl-carrier protein  (cytoplasm)
   Genes: cluster_1702

10. Phosphatidate cytidylyltransferase, EC 2.7.7.41
   CTP + phosphatidate <-> CDP-diacylglycerols + diphosphate  (cytoplasm)
   Genes: cluster_654 or cluster_8892

11. Phosphatidylserine synthase, EC 2.7.8.8
   CDP-diacylglycerols + L-serine <-> CMP + phosphatidylserine  (cytoplasm)
   Genes: cluster_8458

12. Phosphatidylserine decarboxylase, EC 4.1.1.65
   phosphatidylserine -> CO2 + phosphatidylethanolamines  (cytoplasm)

13. Phosphatidylethanolamine N-methyltransferase, EC 2.1.1.17
   phosphatidylethanolamines + S-adenosyl-L-methionine -> phosphatidyl-N-methylethanolamines + S-adenosyl-L-homocysteine  (cytoplasm)
   Genes: cluster_1171

14. Phospholipid methyltransferase, EC 2.1.1.71
   phosphatidyl-N-methylethanolamines + S-adenosyl-L-methionine -> phosphatidyl-N-dimethylethanolamine + S-adenosyl-L-homocysteine  (cytoplasm)
   Genes: cluster_15681

15. Phospholipid methyltransferase, EC 2.1.1.71
   phosphatidyl-N-dimethylethanolamine + S-adenosyl-L-methionine -> phosphatidylcholines + S-adenosyl-L-homocysteine  (cytoplasm)
   Genes: cluster_15681

16. Phospholipase D, EC 3.1.4.4
   H2O + phosphatidylcholines -> choline + phosphatidate  (cytoplasm)
   Genes: cluster_1149 or cluster_2861 or cluster_393

17. Spontaneous conversion
   ammonium hydroxide + phosphatidate -> H2O + phosphatidylamine  (cytoplasm)

18. Phosphatidylinositol synthase, EC 2.7.8.11
   CDP-diacylglycerols + myo-inositol -> CMP + 1-phosphatidyl-1D-myo-inositols  (cytoplasm)
   Genes: cluster_12391 or cluster_5152

19. Phosphatidylinositol 3-kinase, EC 2.7.1.137
   ATP + 1-phosphatidyl-1D-myo-inositols -> ADP + 1-phosphatidyl-1D-myo-inositol 3-phosphates  (cytoplasm)
   Genes: cluster_149 or cluster_150 or cluster_2812 or cluster_52

20. Phosphatidylinositol-3,4,5-trisphosphate 3-phosphatase, EC 3.1.3.67
   H2O + 1-phosphatidyl-1D-myo-inositol 3-phosphates -> 1-phosphatidyl-1D-myo-inositol 4,5-bisphosphates + phosphate  (cytoplasm)

21. Phosphoinositide phospholipase C, EC 3.1.4.11
   1-phosphatidyl-1D-myo-inositol 4,5-bisphosphates -> diglycerides + 1D-myo-inositol 1,4,5-trisphosphate  (cytoplasm)
   Genes: cluster_1396 or cluster_1618 or cluster_7611 or cluster_9002

22. Ethanolaminephosphotransferase., EC 2.7.8.2
   CDP-choline + diglycerides -> CMP + phosphatidylcholines  (cytoplasm)
   Genes: cluster_2561 or cluster_8604

23. Phosphatidylinositol 4-kinase, EC 2.7.1.67
   ATP + 1-phosphatidyl-1D-myo-inositols -> ADP + 1-phosphatidyl-1D-myo-inositol 4-phosphates  (cytoplasm)
   Genes: cluster_312 or cluster_333

24. Phosphatidylinositol-4-phosphate 5-kinase, EC 2.7.1.68
   ATP + 1-phosphatidyl-1D-myo-inositol 4-phosphates -> ADP + 1-phosphatidyl-1D-myo-inositol 4,5-bisphosphates  (cytoplasm)
   Genes: cluster_2857

25. Lysophospholipase, EC 3.1.1.5
   H2O + lysophosphatidylcholine -> monocarboxylic acid anion + Glycerophosphocholine  (cytoplasm)
   Genes: cluster_14673 or cluster_225 or cluster_4964

26. Phosphatidylglycerol phosphate phosphatase, EC 3.1.3.27
   phosphatidylglycerophosphate -> phosphatidylglycerol + phosphate  (mitochondrion)

27. Phosphatidate cytidylyltransferase, EC 2.7.7.41
   CTP + phosphatidate <-> CDP-diacylglycerols + diphosphate  (mitochondrion)
   Genes: cluster_654 or cluster_8892

28. CDP-diacylglycerol-glycerol-3-phosphate 3-phosphatidyltransferase, EC 2.7.8.5
   CDP-diacylglycerols + sn-glycerol 3-phosphate -> cardiolipin + CMP  (mitochondrion)
   Genes: cluster_6647

29. Phosphatidylserine synthase, EC 2.7.8.8
   CDP-diacylglycerols + L-serine <-> CMP + phosphatidylserine  (mitochondrion)
   Genes: cluster_8458

30. Phosphatidylserine decarboxylase, EC 4.1.1.65
   phosphatidylserine -> CO2 + phosphatidylethanolamines  (mitochondrion)
   Genes: cluster_1862 or cluster_7114

Genes: cluster_3732, cluster_4545, cluster_11096, cluster_13098, cluster_4379, cluster_6304, cluster_6647, cluster_8604, cluster_2561, cluster_1702, cluster_654, cluster_8892, cluster_8458, cluster_12391, cluster_5152, cluster_1862, cluster_7114, cluster_13637, cluster_3243, cluster_149, cluster_150, cluster_2812, cluster_52, cluster_312, cluster_333, cluster_2857, cluster_1396, cluster_1618, cluster_7611, cluster_9002, cluster_2286, cluster_1149, cluster_2861, cluster_393, cluster_14673, cluster_225, cluster_4964, cluster_1171, cluster_15681